One subsystem of EMBL GEMs Rhizobium alamii YR540, a genome-scale metabolic model of Rhizobium alamii YR540: 17 reactions and 23 genes.
The model file names no subsystems; reactions are grouped by the subsystem or pathway that their identifiers have in BiGG, VMH, KEGG or MetaCyc, so a group may be only a fragment of its pathway.

1. Allantoate amidinohydrolase  reversible, EC 3.5.3.4
   Allantoate + H2O <-> (-)-Ureidoglycolate + Urea  (cytosol)
   Genes: WP_037104835.1

2. Phosphoribosylpyrophosphate synthetase, EC 2.7.6.1
   ATP + Alpha-D-Ribose 5-phosphate <-> AMP + H+ + 5-Phospho-alpha-D-ribose 1-diphosphate  (cytosol)
   Genes: WP_037100016.1

3. ATP phosphoribosyltransferase, EC 2.4.2.17
   ATP + 5-Phospho-alpha-D-ribose 1-diphosphate -> Diphosphate + 1-(5-Phosphoribosyl)-ATP  (cytosol)
   Genes: WP_037110123.1

4. Phosphoribosyl-ATP pyrophosphatase, EC 3.6.1.31
   H2O + 1-(5-Phosphoribosyl)-ATP -> H+ + Diphosphate + 1-(5-Phosphoribosyl)-AMP  (cytosol)
   Genes: WP_037102280.1 or WP_037102487.1

5. Phosphoribosyl-AMP cyclohydrolase, EC 3.5.4.19
   H2O + 1-(5-Phosphoribosyl)-AMP -> 1-(5-Phosphoribosyl)-5-[(5-phosphoribosylamino)methylideneamino]imidazole-4-carboxamide  (cytosol)
   Genes: WP_037102280.1 or WP_037102487.1

6. 1-(5-phosphoribosyl)-5-[(5-phosphoribosylamino)methylideneamino)imidazole-4-carboxamide isomerase, EC 5.3.1.16
   1-(5-Phosphoribosyl)-5-[(5-phosphoribosylamino)methylideneamino]imidazole-4-carboxamide <-> 5-[(5-phospho-1-deoxyribulos-1-ylamino)methylideneamino]-1-(5-phosphoribosyl)imidazole-4-carboxamide  (cytosol)
   Genes: WP_037102284.1

7. Imidazole-glycerol-3-phosphate synthase, EC 4.1.3.-
   L-Glutamine + 5-[(5-phospho-1-deoxyribulos-1-ylamino)methylideneamino]-1-(5-phosphoribosyl)imidazole-4-carboxamide -> 5-Amino-1-(5-Phospho-D-ribosyl)imidazole-4-carboxamide + D-erythro-1-(Imidazol-4-yl)glycerol 3-phosphate + L-Glutamate + H+  (cytosol)
   Genes: WP_037102282.1 or WP_037109497.1 or (WP_007813721.1 and WP_037102282.1)

8. Imidazoleglycerol-phosphate dehydratase, EC 4.2.1.19
   D-erythro-1-(Imidazol-4-yl)glycerol 3-phosphate -> H2O + 3-(Imidazol-4-yl)-2-oxopropyl phosphate  (cytosol)
   Genes: WP_037102294.1

9. Histidinol-phosphate transaminase, EC 2.6.1.9
   L-Glutamate + 3-(Imidazol-4-yl)-2-oxopropyl phosphate -> 2-Oxoglutarate + L-Histidinol phosphate  (cytosol)
   Genes: WP_037095719.1 or WP_037103117.1

10. Histidinol-phosphatase, EC 3.1.3.15
   H2O + L-Histidinol phosphate -> L-Histidinol + Phosphate  (cytosol)
   Genes: WP_037097297.1 or WP_037102294.1

11. Histidinol dehydrogenase, EC 1.1.1.23
   H2O + L-Histidinol + 2 Nicotinamide adenine dinucleotide -> 3 H+ + L-Histidine + 2 Nicotinamide adenine dinucleotide - reduced  (cytosol)
   Genes: WP_037095554.1 or WP_037101260.1

12. Histidase r, EC 4.3.1.3
   L-Histidine -> Ammonium + Urocanate  (cytosol)
   Genes: WP_007821019.1 or WP_037108534.1 or WP_037108577.1

13. Urocanase, EC 4.2.1.49
   H2O + Urocanate -> 4-Imidazolone-5-propanoate  (cytosol)
   Genes: WP_037100822.1 or WP_037108572.1

14. Imidazolonepropionase, EC 3.5.2.7
   H2O + 4-Imidazolone-5-propanoate -> H+ + N-Formimidoyl-L-glutamate  (cytosol)
   Genes: WP_037108580.1

15. Formimidoylglutamase, EC 3.5.3.8
   H+ + H2O + N-Formimidoyl-L-glutamate -> L-Glutamate + Formamide  (cytosol)

16. FORGLUIH, EC 3.5.3.13
   2 H+ + H2O + N-Formimidoyl-L-glutamate -> Ammonia + N-Formyl-L-glutamate  (cytosol)
   Genes: WP_037108583.1

17. N-Formyl-L-glutamate amidohydrolase, EC 3.5.1.68
   H2O + N-Formyl-L-glutamate -> Formate + L-Glutamate + 2 H+  (cytosol)
   Genes: WP_037108575.1

Genes: WP_037104835.1, WP_037110123.1, WP_037108583.1, WP_007821019.1, WP_037108534.1, WP_037108577.1, WP_037095554.1, WP_037101260.1, WP_037097297.1, WP_037102294.1, WP_037095719.1, WP_037103117.1, WP_037102282.1, WP_037109497.1, WP_007813721.1, WP_037108580.1, WP_037108575.1, WP_037102280.1, WP_037102487.1, WP_037102284.1, WP_037100016.1, WP_037100822.1, WP_037108572.1

Subsystem: Histidine metabolism